Organism: Tepidimonas fonticaldi. Proteins placed by automatic annotation (unreviewed entries).

Sub-pathway: acetoacetate from (S)-3-hydroxy-3-methylglutaryl-CoA
Step 1 of 1: hydroxymethylglutaryl-CoA lyase (EC 4.1.3.4). Genes: A9O67_00355 (A0A1A6DXE4)
  (3S)-3-hydroxy-3-methylglutaryl-CoA = acetoacetate + acetyl-CoA [RHEA:24404]

Pathway: (S)-3-hydroxy-3-methylglutaryl-CoA degradation (metabolic intermediate metabolism) in Tepidimonas fonticaldi.
